O-Antigen nucleotide sugar biosynthesis - Ramlibacter tataouinensis
KEGG pathway rta00541
Organism: Ramlibacter tataouinensis (Prokaryotes > Bacteria > Betaproteobacteria > Ramlibacter)
Genes are placed on KEGG's reference pathway by orthology. The organism may not use every step.
Class: Metabolism > Glycan biosynthesis and metabolism

ADP-LDmanHep biosynthesis, sedoheptulose-7P => ADP-LDmanHep (module M00064, complete in this genome)
(1) Sedoheptulose 7-phosphate <=> D-glycero-beta-D-manno-Heptose 7-phosphate (R05645, EC 5.3.1.28). Catalysed by D-sedoheptulose 7-phosphate isomerase: Rta_04800.
(2) D-glycero-beta-D-manno-Heptose 7-phosphate => D-glycero-beta-D-manno-Heptose 1,7-bisphosphate. ATP + D-glycero-beta-D-manno-Heptose 7-phosphate <=> ADP + D-glycero-beta-D-manno-Heptose 1,7-bisphosphate (R05646, EC 2.7.1.167). Catalysed by D-glycero-beta-D-manno-heptose-7-phosphate kinase: Rta_13600.
(3) D-glycero-beta-D-manno-Heptose 1,7-bisphosphate => D-glycero-beta-D-manno-Heptose 1-phosphate. D-glycero-beta-D-manno-Heptose 1,7-bisphosphate + H2O <=> D-glycero-beta-D-manno-Heptose 1-phosphate + Orthophosphate (R05647, EC 3.1.3.82). Catalysed by D-glycero-D-manno-heptose 1,7-bisphosphate phosphatase: Rta_05570.
(4) D-glycero-beta-D-manno-Heptose 1-phosphate => ADP-D-glycero-beta-D-manno-heptose. ATP + D-glycero-beta-D-manno-Heptose 1-phosphate <=> Diphosphate + ADP-D-glycero-beta-D-manno-heptose (R05644, EC 2.7.7.70). Catalysed by D-glycero-beta-D-manno-heptose 1-phosphate adenylyltransferase: Rta_37130.
(5) ADP-D-glycero-beta-D-manno-heptose <=> ADP-L-glycero-beta-D-manno-heptose (R05176, EC 5.1.3.20). Catalysed by ADP-L-glycero-D-manno-heptose 6-epimerase: hldD (Rta_13590).

dTDP-L-Rha biosynthesis, Glc-1P => dTDP-L-Rha (module M00793, complete in this genome)
(1) D-Glucose 1-phosphate => dTDP-glucose. dTTP + D-Glucose 1-phosphate <=> Diphosphate + dTDP-glucose (R02328, EC 2.7.7.24). Catalysed by glucose-1-phosphate thymidylyltransferase: rmlA1 (Rta_08700).
(2) dTDP-glucose => dTDP-4-oxo-6-deoxy-D-glucose. dTDP-glucose <=> dTDP-4-oxo-6-deoxy-D-glucose + H2O (R06513, EC 4.2.1.46). Catalysed by dTDP-glucose 4,6-dehydratase: rfbB (Rta_08680).
(3) dTDP-4-oxo-6-deoxy-D-glucose <=> dTDP-4-dehydro-beta-L-rhamnose (R06514, EC 5.1.3.13). Catalysed by dTDP-4-dehydrorhamnose 3,5-epimerase: rfbC (Rta_08710), rfbC (Rta_24840).
(4) dTDP-4-dehydro-beta-L-rhamnose => dTDP-L-rhamnose. dTDP-L-rhamnose + NADP+ <=> dTDP-4-dehydro-beta-L-rhamnose + NADPH + H+ (R02777, EC 1.1.1.133). Catalysed by dTDP-4-dehydrorhamnose reductase: rfbD (Rta_08690).

CMP-KDO biosynthesis, ribulose-5P => CMP-KDO (module M00063, partly present)
(1) D-Ribulose 5-phosphate <=> D-Arabinose 5-phosphate. D-Arabinose 5-phosphate <=> D-Ribulose 5-phosphate (R01530, EC 5.3.1.13). Catalysed by arabinose-5-phosphate isomerase: kdsD (Rta_38160).
(2) D-Arabinose 5-phosphate => 3-Deoxy-D-manno-octulosonate 8-phosphate. 3-Deoxy-D-manno-octulosonate 8-phosphate + Orthophosphate <=> Phosphoenolpyruvate + D-Arabinose 5-phosphate + H2O (R03254, EC 2.5.1.55). Catalysed by 2-dehydro-3-deoxyphosphooctonate aldolase (KDO 8-P synthase): kdsA (Rta_25800).
(3) 3-Deoxy-D-manno-octulosonate 8-phosphate => 3-Deoxy-D-manno-octulosonate. Reaction R03350. No gene is listed for this step.
(4) 3-Deoxy-D-manno-octulosonate => CMP-3-deoxy-D-manno-octulosonate. CTP + 3-Deoxy-D-manno-octulosonate <=> Diphosphate + CMP-3-deoxy-D-manno-octulosonate (R03351, EC 2.7.7.38). Catalysed by 3-deoxy-manno-octulosonate cytidylyltransferase (CMP-KDO synthetase): kdsB (Rta_21940).

GDP-DDmanHep biosynthesis, sedoheptulose-7P => GDP-DDmanHep (module M01028, partly present)
(1) Sedoheptulose 7-phosphate <=> D-glycero-alpha-D-manno-Heptose 7-phosphate (R09769, EC 5.3.1.28). Catalysed by D-sedoheptulose 7-phosphate isomerase: Rta_04800.
(2) D-glycero-alpha-D-manno-Heptose 7-phosphate => D-glycero-alpha-D-manno-Heptose 1,7-bisphosphate. Reaction R09770. No gene is listed for this step.
(3) D-glycero-alpha-D-manno-Heptose 1,7-bisphosphate => D-glycero-alpha-D-manno-Heptose 1-phosphate. D-glycero-alpha-D-manno-Heptose 1,7-bisphosphate + H2O <=> D-glycero-alpha-D-manno-Heptose 1-phosphate + Orthophosphate (R09771, EC 3.1.3.83). Catalysed by D-glycero-D-manno-heptose 1,7-bisphosphate phosphatase: Rta_05570.
(4) D-glycero-alpha-D-manno-Heptose 1-phosphate => GDP-D-glycero-alpha-D-manno-heptose. Reaction R09772. No gene is listed for this step.

Further reactions
* UDP-glucose => UDP-glucuronate. UDP-glucose + H2O + 2 NAD+ <=> UDP-glucuronate + 2 NADH + 2 H+ (R00286, EC 1.1.1.22). Catalysed by UDPglucose 6-dehydrogenase: ugd (Rta_16110).
* D-Glucose 1-phosphate <=> CDP-glucose. CTP + D-Glucose 1-phosphate <=> Diphosphate + CDP-glucose (R00956, EC 2.7.7.33). Catalysed by glucose-1-phosphate cytidylyltransferase: glgC (Rta_24830).
* CDP-4-dehydro-6-deoxy-D-glucose => CDP-4-dehydro-3,6-dideoxy-D-glucose. CDP-4-dehydro-3,6-dideoxy-D-glucose + NAD+ + H2O <=> CDP-4-dehydro-6-deoxy-D-glucose + NADH + H+ (R03391, EC 1.17.1.1). Catalysed by CDP-4-dehydro-6-deoxyglucose reductase, E3: Rta_31550.
* CDP-4-dehydro-6-deoxy-D-glucose => CDP-4-dehydro-3,6-dideoxy-D-glucose. CDP-4-dehydro-3,6-dideoxy-D-glucose + NADP+ + H2O <=> CDP-4-dehydro-6-deoxy-D-glucose + NADPH + H+ (R03392, EC 1.17.1.1). Catalysed by CDP-4-dehydro-6-deoxyglucose reductase, E3: Rta_31550.
* CDP-3,6-dideoxy-D-glucose <=> CDP-3,6-dideoxy-D-mannose (R04266, EC 5.1.3.10). Catalysed by CDP-paratose 2-epimerase: Rta_16030.
* D-Glucose 1-phosphate <=> UDP-glucose. UTP + D-Glucose 1-phosphate <=> Diphosphate + UDP-glucose (R00289, EC 2.7.7.9). Catalysed by UTP--glucose-1-phosphate uridylyltransferase: galU (Rta_31460).
* N-Acetyl-alpha-D-glucosamine 1-phosphate => UDP-N-acetyl-alpha-D-glucosamine. UTP + N-Acetyl-alpha-D-glucosamine 1-phosphate <=> Diphosphate + UDP-N-acetyl-alpha-D-glucosamine (R00416, EC 2.7.7.23). Catalysed by bifunctional UDP-N-acetylglucosamine pyrophosphorylase / glucosamine-1-phosphate N-acetyltransferase: glmU (Rta_07530).

Modules complete in this genome
* ADP-LDmanHep biosynthesis, sedoheptulose-7P => ADP-LDmanHep (M00064)
* dTDP-L-Rha biosynthesis, Glc-1P => dTDP-L-Rha (M00793)
